Vitamin B6 metabolism in Pseudomonas ceruminis
Subsystem of 2740516.4 (emmamglass/ProbioticsAndWomensHealth), a genome-scale metabolic model of Pseudomonas ceruminis. It holds 15 reactions and 12 genes.
The model file names no subsystems; reactions are grouped by the subsystem or pathway that their identifiers have in BiGG, VMH, KEGG or MetaCyc, so a group may be only a fragment of its pathway.
The model names genes by KEGG entries, such as ppt:PPS_1409. These are probably homologs, not this organism's own genes.

1. O-Phospho-4-hydroxy-L-threonine:2-oxoglutarate aminotransferase, EC 2.6.1.52
   4-(Phosphonooxy)-threonine + 2-Oxoglutarate <-> 2-Oxo-3-hydroxy-4-phosphobutanoate + L-Glutamate  (cytosol)
   Genes: ppt:PPS_1409

2. 4-phospho-D-erythronate:NAD+ 2-oxidoreductase, EC 1.1.1.290
   NAD + 4-Phosphoerythronate <-> 2-Oxo-3-hydroxy-4-phosphobutanoate + NADH + H+  (cytosol)
   Genes: ppw:PputW619_1634

3. PYRIDOXINE-4-DEHYDROGENASE-RXN, EC 1.1.1.65
   Pyridoxol + NADP <-> Pyridoxal + NADPH + H+  (cytosol)
   Genes: sro:Sros_4507 or rub:GBA63_15735

4. Rxnbwi-11.D, EC 2.7.1.35
   ATP + Pyridoxal <-> Pyridoxal phosphate + ADP + H+  (cytosol)
   Genes: ppw:PputW619_5135

5. NAD-dependent threonine 4-phosphate dehydrogenase, EC 1.1.1.262
   NAD + 4-(Phosphonooxy)-threonine <-> 2-Amino-3-oxo-4-phosphonooxybutyrate + NADH + H+  (cytosol)
   Genes: psv:PVLB_23195 or rhj:HZY79_12550

6. rxn05116
   H+ + 2-Amino-3-oxo-4-phosphonooxybutyrate -> 3-Amino-2-oxopropyl phosphate + CO2  (cytosol)
   Genes: psv:PVLB_23195 or rhj:HZY79_12550

7. pyridoxine 5'-phosphate synthase, EC 2.6.99.2
   3-Amino-2-oxopropyl phosphate + 1-deoxy-D-xylulose5-phosphate -> 2 H2O + Phosphate + H+ + Pyridoxine phosphate  (cytosol)
   Genes: ppuh:B479_21115 or ctt:CtCNB1_0984

8. 2.7.1.35 (Plastidal), EC 2.7.1.-
   ATP + Pyridoxol <-> Pyridoxine phosphate + ADP + H+  (cytosol)
   Genes: ppw:PputW619_5135

9. 1.4.3.5 (Plastidal)
   O2 + Pyridoxine phosphate -> Pyridoxal phosphate + H2O2  (cytosol)
   Genes: pput:L483_25790

10. 2.7.1.35 (Plastidal)
   PM + ATP <-> Pyridoxamine phosphate + ADP + H+  (cytosol)
   Genes: ppw:PputW619_5135

11. 1.4.3.5 (Plastidal)
   H2O + O2 + Pyridoxamine phosphate -> NH3 + Pyridoxal phosphate + H2O2  (cytosol)
   Genes: pput:L483_25790

12. O-Phospho-4-hydroxy-L-threonine phospho-lyase (adding water), EC 4.2.3.1
   H2O + 4-(Phosphonooxy)-threonine -> 4-Hydroxy-L-threonine + Phosphate  (cytosol)
   Genes: ppw:PputW619_4148

13. D-erythrose 4-phosphate:NAD+ oxidoreductase, EC 1.2.1.72
   H2O + NAD + D-Erythrose4-phosphate <-> 4-Phosphoerythronate + NADH + 2 H+  (cytosol)
   Genes: ppw:PputW619_0502

14. Pyridoxine:oxygen oxidoreductase (deaminating), EC 1.1.3.12, 1.4.3.5
   O2 + Pyridoxol -> H2O2 + Pyridoxal  (cytosol)
   Genes: pput:L483_25790

15. Pyridoxamine:oxygen oxidoreductase (deaminating), EC 1.4.3.5
   PM + H2O + O2 -> NH3 + H2O2 + Pyridoxal  (cytosol)
   Genes: pput:L483_25790